L-valine biosynthesis in Metarhizium hybridum

Class: Amino-acid biosynthesis. Proteins placed by automatic annotation (unreviewed entries).

Sub-pathway: L-valine from pyruvate
Step 1 of 4: acetolactate synthase (EC 2.2.1.6). Genes: MAN_07974 (A0A0B4EXE2)
  2 pyruvate + H(+) = (2S)-2-acetolactate + CO2 [RHEA:25249]
Step 3 of 4: dihydroxy-acid dehydratase (EC 4.2.1.9). Genes: MAN_09643 (A0A0B4EFI2), MAN_08246 (A0A0B4F352)
  (2R,3R)-2,3-dihydroxy-3-methylpentanoate = (S)-3-methyl-2-oxopentanoate + H2O [RHEA:27694]
  (2R)-2,3-dihydroxy-3-methylbutanoate = 3-methyl-2-oxobutanoate + H2O [RHEA:24809]

Not placed at a step:
Other members. Genes: MAN_07567 (A0A0B4FBY3), MAN_01075 (A0A0B4G0J1)
